One subsystem of AGORA2 Klebsiella oxytoca ICU1 2b, a genome-scale metabolic model of Klebsiella oxytoca ICU1 2b, version 2.01: 9 reactions and 10 genes.
Reactions are grouped by the subsystem they have in other AGORA2 strains.

- H2O + 1D-myo-inositol 1-phosphate(2-) => myo-inositol + phosphate in the cytoplasm. Myo-Inositol 1-Phosphatase (EC 3.1.3.25), encoded by Klebsiella_oxytoca_ICU1_2b__.RAST.CDS.798 or Klebsiella_oxytoca_ICU1_2b__.RAST.CDS.1459. Rhea 27673; KEGG R01185; MetaNetX MNXR101570.
- myo-inositol + NAD+ => 2-Inosose + H+ + NADH in the cytoplasm. inositol 2 dehydrogenase (EC 1.1.1.18), encoded by Klebsiella_oxytoca_ICU1_2b__.RAST.CDS.2982 or Klebsiella_oxytoca_ICU1_2b__.RAST.CDS.1292 or Klebsiella_oxytoca_ICU1_2b__.RAST.CDS.1291. MetaNetX MNXR3109.
- 2-Inosose => D-2,3-Diketo 4-deoxy-epi-inositol + H2O in the cytoplasm. 2-Inosose dehydratase (EC 4.2.1.44), encoded by Klebsiella_oxytoca_ICU1_2b__.RAST.CDS.3250 or Klebsiella_oxytoca_ICU1_2b__.RAST.CDS.290. MetaNetX MNXR73960.
- D-2,3-Diketo 4-deoxy-epi-inositol + H2O => 2-deoxy-5-keto-D-gluconic acid + H+ in the cytoplasm. D-2,3-Diketo 4-deoxy-epi-inositol dehydratase (EC 3.7.1), encoded by Klebsiella_oxytoca_ICU1_2b__.RAST.CDS.3247. MetaNetX MNXR87216.
- 5-Deoxy glucuronic acid <=> 2-deoxy-5-keto-D-gluconic acid in the cytoplasm. 5-deoxy-glucuronate isomerase (EC 5.3.1.-) (EC 5.3.1.30), encoded by Klebsiella_oxytoca_ICU1_2b__.RAST.CDS.3244. MetaNetX MNXR18179.
- ATP + 2-deoxy-5-keto-D-gluconic acid => ADP + 6-phosphonato-5-dehydro-2-deoxy-D-gluconate(3-) + H+ in the cytoplasm. 2-Deoxy-5-Keto-D-gluconate kinase (EC 2.7.1.92), encoded by Klebsiella_oxytoca_ICU1_2b__.RAST.CDS.3246 and Klebsiella_oxytoca_ICU1_2b__.RAST.CDS.3244. MetaNetX MNXR8291.
- D-2,3-Diketo 4-deoxy-epi-inositol + H2O => 5-Deoxy glucuronic acid + H+ in the cytoplasm. D-2,3-Dikety 4-deoxy-epi-inisitol dehydratase (EC 3.7.1.22), encoded by Klebsiella_oxytoca_ICU1_2b__.RAST.CDS.3247. MetaNetX MNXR75503.
- H2O + 1D-myo-inositol 3-phosphate(2-) => myo-inositol + phosphate in the cytoplasm. Myo-Inositol 3-Phosphatase (EC 3.1.3.25), encoded by Klebsiella_oxytoca_ICU1_2b__.RAST.CDS.798 or Klebsiella_oxytoca_ICU1_2b__.RAST.CDS.1459. Rhea 30742; KEGG R01187; MetaNetX MNXR101574.
- H2O + 1D-myo-inositol 4-phosphate(2-) => myo-inositol + phosphate in the cytoplasm. Myo-Inositol 4-Phosphatase (EC 3.1.3.25), encoded by Klebsiella_oxytoca_ICU1_2b__.RAST.CDS.798 or Klebsiella_oxytoca_ICU1_2b__.RAST.CDS.1459. Rhea 30738; KEGG R01186; MetaNetX MNXR101579.

Genes: Klebsiella_oxytoca_ICU1_2b__.RAST.CDS.3250, Klebsiella_oxytoca_ICU1_2b__.RAST.CDS.290, Klebsiella_oxytoca_ICU1_2b__.RAST.CDS.3244, Klebsiella_oxytoca_ICU1_2b__.RAST.CDS.3246, Klebsiella_oxytoca_ICU1_2b__.RAST.CDS.3247, Klebsiella_oxytoca_ICU1_2b__.RAST.CDS.2982, Klebsiella_oxytoca_ICU1_2b__.RAST.CDS.1292, Klebsiella_oxytoca_ICU1_2b__.RAST.CDS.1291, Klebsiella_oxytoca_ICU1_2b__.RAST.CDS.798, Klebsiella_oxytoca_ICU1_2b__.RAST.CDS.1459

Subsystem: Inositol phosphate metabolism